Isoprenoid biosynthesis in Gloeobacter violaceus PCC 7421

Genome GCF_000011385.1 (Cyanobacteriota); 10 of 18 orthologous groups present.

- GpsA, Glycerol-3-phosphate dehydrogenase (COG0240; EC 1.1.1.94): GLL_RS18910 (WP_011143656.1, 305 aa)
  (1) sn-glycerol 3-phosphate + NAD(+) = dihydroxyacetone phosphate + NADH + H(+). (2) sn-glycerol 3-phosphate + NADP(+) = dihydroxyacetone phosphate + NADPH + H(+)
- GldA, Glycerol dehydrogenase (COG0371; EC 1.1.1.6): GLL_RS07570 (WP_197530141.1, 368 aa)
  glycerol + NAD(+) = dihydroxyacetone + NADH + H(+)
- LldD, Isopentenyl-diphosphate delta-isomerase (COG1304; EC 5.3.3.2): GLL_RS08340 (WP_011141602.1, 385 aa)
  isopentenyl diphosphate = dimethylallyl diphosphate
- Dxr, 1-deoxy-D-xylulose 5-phosphate reductoisomerase (COG0743; EC 1.1.1.267): GLL_RS11655 (WP_011142249.1, 392 aa)
  2-C-methyl-D-erythritol 4-phosphate + NADP(+) = 1-deoxy-D-xylulose 5-phosphate + NADPH + H(+)
- IspA, Geranylgeranyl pyrophosphate synthase (COG0142; EC 2.5.1.10): GLL_RS02175 (WP_011140419.1, 295 aa), GLL_RS03925 (WP_197530113.1, 323 aa)
  isopentenyl diphosphate + (2E)-geranyl diphosphate = (2E,6E)-farnesyl diphosphate + diphosphate
- IspD, 2-C-methyl-D-erythritol 4-phosphate cytidylyltransferase (COG1211; EC 2.7.7.60): GLL_RS14390 (WP_011142785.1, 233 aa)
  2-C-methyl-D-erythritol 4-phosphate + CTP + H(+) = 4-CDP-2-C-methyl-D-erythritol + diphosphate
- IspE, 4-diphosphocytidyl-2-C-methyl-D-erythritol 2-phosphate synthase (COG1947; EC 2.7.1.148): GLL_RS00520 (WP_011140106.1, 302 aa)
  4-CDP-2-C-methyl-D-erythritol + ATP = 4-CDP-2-C-methyl-D-erythritol 2-phosphate + ADP + H(+)
- IspF, 2-C-methyl-D-erythritol 2,4-cyclodiphosphate synthase (COG0245; EC 4.6.1.12): GLL_RS18285 (WP_164929316.1, 156 aa)
  4-CDP-2-C-methyl-D-erythritol 2-phosphate = 2-C-methyl-D-erythritol 2,4-cyclic diphosphate + CMP
- IspG, 4-hydroxy-3-methylbut-2-enyl diphosphate synthase IspG/GcpE (COG0821; EC 1.17.7.1;EC 1.17.7.3): GLL_RS18685 (WP_011143611.1, 396 aa)
  (2E)-4-hydroxy-3-methylbut-2-enyl diphosphate + 2 oxidized [2Fe-2S]-[ferredoxin] + H2O = 2-C-methyl-D-erythritol 2,4-cyclic diphosphate + 2 reduced [2Fe-2S]-[ferredoxin] + H(+); (2E)-4-hydroxy-3-methylbut-2-enyl diphosphate + oxidized [flavodoxin] + H2O + 2 H(+) = 2-C-methyl-D-erythritol 2,4-cyclic diphosphate + reduced [flavodoxin]
- IspH, 4-Hydroxy-3-methylbut-2-enyl diphosphate reductase IspH (COG0761; EC 1.17.7.4): GLL_RS17025 (WP_011143289.1, 417 aa)
  (1) isopentenyl diphosphate + 2 oxidized [2Fe-2S]-[ferredoxin] + H2O = (2E)-4-hydroxy-3-methylbut-2-enyl diphosphate + 2 reduced [2Fe-2S]-[ferredoxin] + 2 H(+). (2) dimethylallyl diphosphate + 2 oxidized [2Fe-2S]-[ferredoxin] + H2O = (2E)-4-hydroxy-3-methylbut-2-enyl diphosphate + 2 reduced [2Fe-2S]-[ferredoxin] + 2 H(+)
Not found in this genome: GlpA (COG0578), DAK1 (COG2376), PksG (COG3425), HMG1 (COG1257), ERG12 (COG1577), ERG8 (COG3890), MVD1 (COG3407), Idi (COG1443)
